# O-Antigen nucleotide sugar biosynthesis - Janibacter sp. YB324
KEGG pathway jay00541
Organism: Janibacter sp. YB324 (Prokaryotes > Bacteria > Actinomycetota > Janibacter)
Projected from a reference pathway through KEGG orthologs, so not all of it need apply to this organism.
Only part of this genome's gene assignments is listed here.
Class: Metabolism > Glycan biosynthesis and metabolism

dTDP-L-Rha biosynthesis, Glc-1P => dTDP-L-Rha (module M00793, complete in this genome):
1. D-Glucose 1-phosphate => dTDP-glucose. dTTP + D-Glucose 1-phosphate <=> Diphosphate + dTDP-glucose (R02328, EC 2.7.7.24). Catalysed by glucose-1-phosphate thymidylyltransferase: rfbA (H7A72_04005).
2. dTDP-glucose => dTDP-4-oxo-6-deoxy-D-glucose. dTDP-glucose <=> dTDP-4-oxo-6-deoxy-D-glucose + H2O (R06513, EC 4.2.1.46). Catalysed by dTDP-glucose 4,6-dehydratase: rfbB (H7A72_04025).
3. dTDP-4-oxo-6-deoxy-D-glucose <=> dTDP-4-dehydro-beta-L-rhamnose (R06514, EC 5.1.3.13). Catalysed by dTDP-4-dehydrorhamnose 3,5-epimerase/reductase: H7A72_04020.
4. dTDP-4-dehydro-beta-L-rhamnose => dTDP-L-rhamnose. dTDP-L-rhamnose + NADP+ <=> dTDP-4-dehydro-beta-L-rhamnose + NADPH + H+ (R02777, EC 1.1.1.133). Catalysed by dTDP-4-dehydrorhamnose 3,5-epimerase/reductase: H7A72_04020.

GDP-DDmanHep biosynthesis, sedoheptulose-7P => GDP-DDmanHep (module M01028, partly present):
1. Sedoheptulose 7-phosphate <=> D-glycero-alpha-D-manno-Heptose 7-phosphate (R09769, EC 5.3.1.28). Catalysed by D-sedoheptulose 7-phosphate isomerase: H7A72_08585.
2. D-glycero-alpha-D-manno-Heptose 7-phosphate => D-glycero-alpha-D-manno-Heptose 1,7-bisphosphate. D-glycero-alpha-D-manno-Heptose 7-phosphate + ATP <=> D-glycero-alpha-D-manno-Heptose 1,7-bisphosphate + ADP (R09770, EC 2.7.1.168). Catalysed by D-glycero-alpha-D-manno-heptose-7-phosphate kinase: H7A72_08590.
3. D-glycero-alpha-D-manno-Heptose 1,7-bisphosphate => D-glycero-alpha-D-manno-Heptose 1-phosphate. D-glycero-alpha-D-manno-Heptose 1,7-bisphosphate + H2O <=> D-glycero-alpha-D-manno-Heptose 1-phosphate + Orthophosphate (R09771, EC 3.1.3.83). Catalysed by D-glycero-D-manno-heptose 1,7-bisphosphate phosphatase: H7A72_08580.
4. D-glycero-alpha-D-manno-Heptose 1-phosphate => GDP-D-glycero-alpha-D-manno-heptose. Reaction R09772.

Further reactions:
  UDP-glucose => UDP-glucuronate. UDP-glucose + H2O + 2 NAD+ <=> UDP-glucuronate + 2 NADH + 2 H+ (R00286, EC 1.1.1.22). Catalysed by UDPglucose 6-dehydrogenase: H7A72_11510.
  Sedoheptulose 7-phosphate <=> D-glycero-beta-D-manno-Heptose 7-phosphate (R05645, EC 5.3.1.28). Catalysed by D-sedoheptulose 7-phosphate isomerase: H7A72_08585.
  D-glycero-beta-D-manno-Heptose 1,7-bisphosphate => D-glycero-beta-D-manno-Heptose 1-phosphate. D-glycero-beta-D-manno-Heptose 1,7-bisphosphate + H2O <=> D-glycero-beta-D-manno-Heptose 1-phosphate + Orthophosphate (R05647, EC 3.1.3.82). Catalysed by D-glycero-D-manno-heptose 1,7-bisphosphate phosphatase: H7A72_08580.
  UDP-N-acetyl-alpha-D-glucosamine => UDP-N-acetyl-2-amino-2-deoxy-D-glucuronate. UDP-N-acetyl-alpha-D-glucosamine + 2 NAD+ + H2O <=> UDP-N-acetyl-2-amino-2-deoxy-D-glucuronate + 2 NADH + 2 H+ (R00421, EC 1.1.1.136). Catalysed by UDP-N-acetyl-D-glucosamine dehydrogenase: H7A72_01240.
  UDP-N-acetyl-alpha-D-glucosamine <=> UDP-N-acetyl-D-mannosamine (R00420, EC 5.1.3.14). Catalysed by UDP-N-acetylglucosamine 2-epimerase (non-hydrolysing): wecB (H7A72_01260).
  D-Mannose 1-phosphate <=> GDP-mannose. GTP + D-Mannose 1-phosphate <=> Diphosphate + GDP-mannose (R00885, EC 2.7.7.13). Catalysed by mannose-1-phosphate guanylyltransferase: H7A72_08665; mannose-1-phosphate guanylyltransferase: H7A72_11760.
  D-Glucose 1-phosphate <=> UDP-glucose. UTP + D-Glucose 1-phosphate <=> Diphosphate + UDP-glucose (R00289, EC 2.7.7.9). Catalysed by UTP--glucose-1-phosphate uridylyltransferase: H7A72_02090.
  N-Acetyl-alpha-D-glucosamine 1-phosphate => UDP-N-acetyl-alpha-D-glucosamine. UTP + N-Acetyl-alpha-D-glucosamine 1-phosphate <=> Diphosphate + UDP-N-acetyl-alpha-D-glucosamine (R00416, EC 2.7.7.23). Catalysed by bifunctional UDP-N-acetylglucosamine pyrophosphorylase / glucosamine-1-phosphate N-acetyltransferase: glmU (H7A72_12700).

Modules complete in this genome:
  dTDP-L-Rha biosynthesis, Glc-1P => dTDP-L-Rha (M00793)
